A KEGG organism pathway
Organism: Hydra vulgaris (swiftwater hydra) (Eukaryotes > Animals > other Eumetazoa > Cnidarians)
Projected from a reference pathway through KEGG orthologs, so not all of it need apply to this organism.

[Interactions and regulation (reference wiring, genes placed by orthology)]
  The complex of LOC100200189 + LOC100197993 binds LOC100215627.
  The complex of LOC100202757/LOC100201454/LOC101234667 + LOC100202475 binds the complex of LOC100197513 group (LOC100197513, LOC100199437, LOC100200586, LOC100200835, LOC100204057, LOC100204469, LOC100206745) + LOC100199191 group (LOC100199191, LOC100211101, LOC100214212, LOC100214668, LOC100215901).
  LOC100197513 group binds LOC100199191 group.

[Genes]
  LOC100199662 (100199662): tyrosine-protein kinase SYK-like [K05855; EC 2.7.10.2]
  LOC101240832 (101240832): syntaxin-7 isoform X1 [K08488]
  LOC100202036 (100202036): actin, non-muscle 6.2 [K05692]
  LOC100206987 (100206987): actin, non-muscle 6.2-like [K05692]
  LOC100199205 (100199205): dynamin-1 isoform X1 [K01528; EC 3.6.5.5]
  LOC100212292 (100212292): syntaxin-18 isoform X1 [K08492]
  LOC100198441 (100198441): vesicle-trafficking protein SEC22b [K08517]
  LOC100210375 (100210375): phosphatidylinositol 4,5-bisphosphate 3-kinase catalytic subunit beta isoform isoform X1 [K00922; EC 2.7.1.153]
  LOC100200253 (100200253): GTPase-activating protein and VPS9 domain-containing protein 1 isoform X1 [K27566]
  LOC100207417 (100207417): rab5 GDP/GTP exchange factor isoform X1 [K20131]
  LOC100197993 (100197993): ras-related protein Rab-5C isoform X1 [K07888, K07889]
  LOC100200189 (100200189): early endosome antigen 1 isoform X1 [K12478]
  LOC100215627 (100215627): phosphatidylinositol 3-kinase catalytic subunit type 3 isoform X1 [K00914; EC 2.7.1.137]
  LOC101236981 (101236981): hepatocyte growth factor-regulated tyrosine kinase substrate isoform X1 [K12182]
  LOC100198784 (100198784): V-type proton ATPase catalytic subunit A isoform X1 [K02145; EC 7.1.2.2]
  LOC100203652 (100203652): V-type proton ATPase subunit B isoform X1 [K02147]
  LOC100209803 (100209803): V-type proton ATPase subunit C isoform X1 [K02148]
  LOC100209716 (100209716): V-type proton ATPase subunit E [K02150]
  LOC100206169 (100206169): probable V-type proton ATPase subunit F [K02151]
  LOC100213508 (100213508): V-type proton ATPase subunit G [K02152]
  LOC100209321 (100209321): V-type proton ATPase 116 kDa subunit a 1 isoform X1 [K02154]
  LOC100211964 (100211964): V-type proton ATPase subunit d 1 [K02146]
  LOC100211029 (100211029): V-type proton ATPase subunit H isoform X1 [K02144]
  LOC100215378 (100215378): V-type proton ATPase 16 kDa proteolipid subunit c isoform X1 [K02155]
  LOC100209012 (100209012): V-type proton ATPase 21 kDa proteolipid subunit c'' isoform X1 [K03661]
  LOC100211118 (100211118): V-type proton ATPase subunit S1 isoform X1 [K03662]
  LOC100201404 (100201404): protein SAND isoform X1 [K20195]
  LOC100209134 (100209134): vacuolar fusion protein CCZ1 homolog [K27045]
  LOC100202475 (100202475): ras-related protein Rab-7a isoform X1 [K07897; EC 3.6.5.2]
  LOC100203648 (100203648): oxysterol-binding protein-related protein 1 isoform X1 [K20174]
  LOC100202757 (100202757): cytoplasmic dynein 2 heavy chain 1 isoform X1 [K10414]
  LOC100201454 (100201454): cytoplasmic dynein 1 intermediate chain 2 isoform X1 [K10415]
  LOC101234667 (101234667): cytoplasmic dynein 1 light intermediate chain 1 isoform X1 [K10416]
  LOC100207052 (100207052): cytoplasmic dynein 2 light intermediate chain 1 isoform X1 [K10417]
  LOC100198469 (100198469): dynein light chain 2, cytoplasmic [K10418]
  LOC100211709 (100211709): dynein light chain roadblock-type 2 isoform X1 [K10419]
  LOC101239880 (101239880): dynein light chain Tctex-type 1 [K10420]
  LOC100201905 (100201905): dynactin subunit 1 [K04648]
  LOC100201654 (100201654): dynactin subunit 2-B isoform X1 [K10424]
  LOC101234411 (101234411): uncharacterized protein LOC101234411 isoform X1 [K10425]
  LOC101239131 (101239131): dynactin subunit 4 isoform X1 [K10426]
  LOC100208588 (100208588): dynactin subunit 5 isoform X1 [K10427]
  LOC100213533 (100213533): dynactin subunit 6 isoform X1 [K10428]
  LOC100204460 (100204460): alpha-centractin [K16575]
  LOC100200596 (100200596): actin-related protein 10 isoform X1 [K16576]
  LOC100197513 (100197513): tubulin alpha-1A chain [K07374]
  LOC100199437 (100199437): tubulin alpha chain isoform X1 [K07374]
  LOC100200586 (100200586): tubulin alpha chain isoform X1 [K07374]
  LOC100200835 (100200835): tubulin alpha-1 chain [K07374]
  LOC100204057 (100204057): tubulin alpha-4 chain isoform X2 [K07374]
  LOC100204469 (100204469): tubulin alpha-1C chain isoform X1 [K07374]
  LOC100206745 (100206745): tubulin alpha-1A chain [K07374]
  LOC100199191 (100199191): tubulin beta chain [K07375]
  LOC100211101 (100211101): tubulin beta chain isoform X1 [K07375]
  LOC100214212 (100214212): tubulin beta chain [K07375]
  LOC100214668 (100214668): tubulin beta chain [K07375]
  LOC100215901 (100215901): tubulin beta chain [K07375]
  LOC100204511 (100204511): vam6/Vps39-like protein isoform X1 [K20183]
  LOC100209270 (100209270): vam6/Vps39-like protein isoform X1 [K20183]
  LOC100199777 (100199777): vacuolar protein sorting-associated protein 11 homolog isoform X1 [K20179]
  LOC101238687 (101238687): vacuolar protein sorting-associated protein 41 homolog isoform X1 [K20184]
  LOC100200303 (100200303): vacuolar protein sorting-associated protein 18 homolog isoform X1 [K20181]
  LOC100208846 (100208846): vacuolar protein sorting-associated protein 33A isoform X1 [K20182]
  LOC100211659 (100211659): lysosome-associated membrane glycoprotein 1 isoform X1 [K06528]
  LOC101240098 (101240098): 1-phosphatidylinositol 3-phosphate 5-kinase isoform X1 [K00921; EC 2.7.1.150]
  LOC100197138 (100197138): procathepsin L [K01365; EC 3.4.22.15]
  LOC100198821 (100198821): cathepsin L1-like precursor [K01365; EC 3.4.22.15]
  LOC100198930 (100198930): procathepsin L isoform X1 [K01365; EC 3.4.22.15]
  LOC100205451 (100205451): procathepsin L [K01365; EC 3.4.22.15]
  LOC100207321 (100207321): procathepsin L isoform X1 [K01365; EC 3.4.22.15]
  LOC100197952 (100197952): cathepsin B isoform X1 [K01363; EC 3.4.22.1]
  LOC100199148 (100199148): cathepsin B [K01363; EC 3.4.22.1]
  LOC100203582 (100203582): lysosomal aspartic protease isoform X1 [K01379; EC 3.4.23.5]
  LOC100200475 (100200475): protein transport protein Sec61 subunit alpha [K10956]
  LOC100205562 (100205562): protein transport protein Sec61 subunit beta [K09481]
  LOC100203010 (100203010): calreticulin isoform X1 [K08057]
  LOC100210123 (100210123): calnexin isoform X1 [K08054]
  LOC100213119 (100213119): integrin beta-2 isoform X1 [K05719]
  LOC100210231 (100210231): uncharacterized protein LOC100210231 isoform X1 [K04659]
  LOC100214250 (100214250): cartilage oligomeric matrix protein isoform X1 [K04659]
  LOC100206932 (100206932): uncharacterized protein LOC100206932 isoform X1 [K06560]
  LOC100215503 (100215503): uncharacterized protein LOC100215503 isoform X1 [K06560]
  LOC100213059 (100213059): cytochrome b-245 light chain [K08009]
  LOC100202604 (100202604): superoxide-generating NADPH oxidase heavy chain subunit A isoform X1 [K21421; EC 1.-.-.-]
  LOC101236489 (101236489): cytochrome b-245 heavy chain isoform X1 [K21421; EC 1.-.-.-]
  LOC100206675 (100206675): ras-related C3 botulinum toxin substrate 1 isoform X1 [K04392]
  LOC100212833 (100212833): MATH and LRR domain-containing protein PFE0570w isoform X1 [K08010]
  LOC100210216 (100210216): run domain Beclin-1-interacting and cysteine-rich domain-containing protein isoform X1 [K19330]
  LOC100205250 (100205250): beclin-1 isoform X1 [K08334]
  LOC100200601 (100200601): UV radiation resistance-associated protein isoform X1 [K21249]
  LOC100208429 (100208429): phosphoinositide 3-kinase regulatory subunit 4 isoform X1 [K08333; EC 2.7.11.1]
  LOC100198377 (100198377): gamma-aminobutyric acid receptor-associated protein [K08341]
  LOC100215460 (100215460): gamma-aminobutyric acid receptor-associated protein-like 2 [K08341]
  LOC100204686 (100204686): microtubule-associated proteins 1A/1B light chain 3C [K10435]
  LOC101237722 (101237722): microtubule-associated proteins 1A/1B light chain 3A isoform X1 [K10435]
  LOC100207318 (100207318): cysteine protease atg4da isoform X1 [K08342; EC 3.4.22.-]
  LOC100210994 (100210994): cysteine protease ATG4A isoform X1 [K08342; EC 3.4.22.-]
  LOC100214492 (100214492): autophagy protein 5 [K08339]
  LOC100211206 (100211206): autophagy protein 12-like [K08336]
  LOC100201900 (100201900): ubiquitin-like modifier-activating enzyme ATG7 isoform X1 [K08337]
  LOC100200108 (100200108): ubiquitin-like-conjugating enzyme ATG3 isoform X1 [K08343]
  LOC100203724 (100203724): ras-related protein Rab-27A isoform X1 [K07885]
  LOC100213782 (100213782): vesicle-associated membrane protein 7 isoform X1 [K08515]
  LOC101238786 (101238786): vesicle-associated membrane protein 7 isoform X1 [K08515]
  LOC101236972 (101236972): voltage-gated hydrogen channel 1 isoform X1 [K22644]
  LOC100204362 (100204362): lipopolysaccharide-binding protein isoform X1 [K25374]
  LOC100202686 (100202686): 23 kDa integral membrane protein isoform X1 [K06497]
  LOC100212346 (100212346): 23 kDa integral membrane protein [K06497]
  LOC100203970 (100203970): alkaline phosphatase isoform X1 [K01077; EC 3.1.3.1]
  LOC100205229 (100205229): alkaline phosphatase isoform X1 [K01077; EC 3.1.3.1]

The pathway described above: Phagosome - Hydra vulgaris (swiftwater hydra)
KEGG pathway hmg04145
Class: Cellular Processes > Transport and catabolism
